Cell cycle organisation > mitosis and meiosis > sister chromatid separation > cohesin regulator complex > component SMC3/TTN7
Solanum lycopersicum, MapMan bin assignment (PLAZA 5.0)

Identifier: 13.3.4.1.2
Parent bin: Cell cycle organisation > mitosis and meiosis > sister chromatid separation > cohesin regulator complex

Genes assigned to this bin (1):
- Solyc06g073780.4
